Protoheme biosynthesis in Frateuria aurantia DSM 6220

Class: Porphyrin-containing compound metabolism. Proteins placed by automatic annotation (unreviewed entries).

Sub-pathway: protoheme from protoporphyrin-IX
Step 1 of 1: protoporphyrin ferrochelatase (EC 4.98.1.1); coproporphyrin ferrochelatase (EC 4.99.1.9). Genes: hemH (Fraau_3009, H8L2Y1)
  heme b + 2 H(+) = protoporphyrin IX + Fe(2+) [RHEA:22584]
  Fe-coproporphyrin III + 2 H(+) = coproporphyrin III + Fe(2+) [RHEA:49572]

Not placed at a step:
Other members. Genes: Fraau_2954 (H8L227)
